D-alanine biosynthesis in Stutzerimonas zhaodongensis

Class: Amino-acid biosynthesis. Proteins placed by automatic annotation (unreviewed entries).

Sub-pathway: D-alanine from L-alanine
Step 1 of 1: alanine racemase (EC 5.1.1.1). Genes: alr (EA797_03585, A0A3M2HW08)
  L-alanine = D-alanine [RHEA:20249]
